Vitamin B12 metabolism in Streptococcus macedonicus ACA DC 198
Subsystem of AGORA2 Streptococcus macedonicus ACA DC 198, a genome-scale metabolic model of Streptococcus macedonicus ACA DC 198, version 2.01. It holds 6 reactions.

1. Cobinamide adenyltransferase, EC 2.5.1.17
   ATP + Cobinamide + H+ ⇌ Adenosyl cobinamide + triphosphate(5-)  (cytosol)

2. Adenosyl cobinamide kinase, EC 2.7.1.156
   Adenosyl cobinamide + ATP → Adenosyl cobinamide phosphate + ADP + H+  (cytosol)

3. Adenosyl cobinamide phosphate guanyltransferase, EC 2.7.1.156
   Adenosyl cobinamide phosphate + GTP + H+ → Adenosine-GDP-cobinamide + Diphosphate  (cytosol)

4. Adenosylcobalamin 5-phosphate synthase, EC 3.1.3.73
   Adenosine-GDP-cobinamide + N1-(alpha-D-ribosyl)-5,6-dimethylbenzimidazole → Adenosylcobalamin + GMP + H+  (cytosol)

5. Oxygen Independent coproporphyrinogen-III oxidase, EC 1.3.99.22
   2 S-Adenosyl-L-methionine + Coproporphyrinogen III → 2 CO2 + 2 5-Deoxyadenosine + 2 L-methionine + Protoporphyrinogen IX  (cytosol)

6. alpha-ribazole 5-phosphate phosphatase, EC 3.1.3.-
   N1-(5-Phospho-alpha-D-ribosyl)-5,6-dimethylbenzimidazole + H2O → phosphate + N1-(alpha-D-ribosyl)-5,6-dimethylbenzimidazole  (cytosol)